Glycolysis in Natronobacterium haloterrestre

Class: Carbohydrate degradation. Proteins placed by automatic annotation (unreviewed entries).

Sub-pathway: D-glyceraldehyde 3-phosphate and glycerone phosphate from D-glucose
Step 2 of 4: glucose-6-phosphate isomerase (EC 5.3.1.9). Genes: pgi (SAMN05444422_101385, A0A1I1D8F2)
  alpha-D-glucose 6-phosphate = beta-D-fructose 6-phosphate [RHEA:11816]

Sub-pathway: D-glyceraldehyde 3-phosphate from glycerone phosphate
Step 1 of 1: triose-phosphate isomerase (EC 5.3.1.1). Genes: tpiA (SAMN05444422_107197, A0A1I1IQX2)
  D-glyceraldehyde 3-phosphate = dihydroxyacetone phosphate [RHEA:18585]

Sub-pathway: pyruvate from D-glyceraldehyde 3-phosphate
Step 1 of 5: glyceraldehyde-3-phosphate dehydrogenase (phosphorylating) (EC 1.2.1.12); glyceraldehyde-3-phosphate dehydrogenase (NAD(P)(+)) (phosphorylating) (EC 1.2.1.59). Genes: gap (SAMN05444422_11387, A0A1I1KYS4)
  D-glyceraldehyde 3-phosphate + phosphate + NAD(+) = (2R)-3-phospho-glyceroyl phosphate + NADH + H(+) [RHEA:10300]
  D-glyceraldehyde 3-phosphate + phosphate + NADP(+) = (2R)-3-phospho-glyceroyl phosphate + NADPH + H(+) [RHEA:10296]
Step 2 of 5: phosphoglycerate kinase (EC 2.7.2.3). Genes: pgk (SAMN05444422_11385, A0A1I1L092)
  (2R)-3-phosphoglycerate + ATP = (2R)-3-phospho-glyceroyl phosphate + ADP [RHEA:14801]
Step 3 of 5: phosphoglycerate mutase (2,3-diphosphoglycerate-dependent) (EC 5.4.2.11); phosphoglycerate mutase (2,3-diphosphoglycerate-independent) (EC 5.4.2.12). Genes: gpmI (SAMN05444422_101204, A0A1I1D7B8)
  (2R)-2-phosphoglycerate = (2R)-3-phosphoglycerate [RHEA:15901]
Step 4 of 5: phosphopyruvate hydratase (EC 4.2.1.11). Genes: eno (SAMN05444422_109127, A0A1I1JPN1)
  (2R)-2-phosphoglycerate = phosphoenolpyruvate + H2O [RHEA:10164]
Step 5 of 5: pyruvate kinase (EC 2.7.1.40). Genes: SAMN05444422_101514 (A0A1I1DIZ6)
  pyruvate + ATP = phosphoenolpyruvate + ADP + H(+) [RHEA:18157]
